Pathway: Propanoate metabolism - Eurypyga helias (sunbittern)
KEGG pathway ehs00640
Organism: Eurypyga helias (sunbittern) (Eukaryotes > Animals > Birds > other Neoaves)
Derived from the reference map by orthology, which does not show that the pathway is active here.
Class: Metabolism > Carbohydrate metabolism

[Malonate semialdehyde pathway, propanoyl-CoA => acetyl-CoA (module M00013, partly present)]
1. Propanoyl-CoA <=> Propenoyl-CoA. Electron-transferring flavoprotein + Propanoyl-CoA <=> Reduced electron-transferring flavoprotein + Propenoyl-CoA (R04432, EC 1.3.8.1). Catalysed by butyryl-CoA dehydrogenase: 104514991. Alternatively: Propanoyl-CoA + Oxygen <=> Propenoyl-CoA + Hydrogen peroxide (R12356, EC 1.3.3.6). Catalysed by acyl-CoA oxidase: ACOX3 (104503253), ACOX1 (104510309).
2. Propenoyl-CoA <=> 3-Hydroxypropionyl-CoA. 3-Hydroxypropionyl-CoA <=> Propenoyl-CoA + H2O (R03045, EC 4.2.1.17). Catalysed by enoyl-CoA hydratase / 3-hydroxyacyl-CoA dehydrogenase / 3,2-trans-enoyl-CoA isomerase: EHHADH (104515039).
3. 3-Hydroxypropionyl-CoA => 3-Hydroxypropanoate. 3-Hydroxypropanoate + CoA <=> 3-Hydroxypropionyl-CoA + H2O (R03158, EC 3.1.2.4). Catalysed by 3-hydroxyisobutyryl-CoA hydrolase: HIBCH (104516431).
4. 3-Hydroxypropanoate <=> 3-Oxopropanoate. Reaction R01608. No gene is listed for this step.
5. 3-Oxopropanoate => Acetyl-CoA. 3-Oxopropanoate + CoA + NAD+ <=> Acetyl-CoA + CO2 + NADH + H+ (R00705, EC 1.2.1.18, 1.2.1.27). Catalysed by malonate-semialdehyde dehydrogenase (acetylating) / methylmalonate-semialdehyde dehydrogenase: ALDH6A1 (104504678). Alternatively: 3-Oxopropanoate + CoA + NADP+ <=> Acetyl-CoA + CO2 + NADPH + H+ (R00706, EC 1.2.1.18). Catalysed by malonate-semialdehyde dehydrogenase (acetylating) / methylmalonate-semialdehyde dehydrogenase: ALDH6A1.

[Propanoyl-CoA metabolism, propanoyl-CoA => succinyl-CoA (module M00741, partly present)]
1. Propanoyl-CoA => (S)-Methylmalonyl-CoA. ATP + Propanoyl-CoA + HCO3- <=> ADP + Orthophosphate + (S)-Methylmalonyl-CoA (R01859, EC 6.4.1.3). Catalysed by propionyl-CoA carboxylase beta subunit: PCCB (104511706).
2. (S)-Methylmalonyl-CoA <=> (R)-Methylmalonyl-CoA. (R)-Methylmalonyl-CoA <=> (S)-Methylmalonyl-CoA (R02765, EC 5.1.99.1). Catalysed by methylmalonyl-CoA/ethylmalonyl-CoA epimerase: MCEE (104505267).
3. (R)-Methylmalonyl-CoA <=> Succinyl-CoA (R00833, EC 5.4.99.2). Catalysed by methylmalonyl-CoA mutase: MMUT (104511336).

[Further reactions]
- Propanoyl-CoA <=> Propionyladenylate. Propionyladenylate + CoA <=> AMP + Propanoyl-CoA (R00926, EC 6.2.1.1, 6.2.1.17). Catalysed by acetyl-CoA synthetase: ACSS1 (104506180), ACSS2 (104508501), 104515560; propionyl-CoA synthetase: ACSS3 (104516297).
- Propionyladenylate <=> Propanoate. ATP + Propanoate <=> Diphosphate + Propionyladenylate (R01354, EC 6.2.1.1, 6.2.1.17). Catalysed by acetyl-CoA synthetase: ACSS1, ACSS2, 104515560; propionyl-CoA synthetase: ACSS3.
- Enzyme N6-(S-propyldihydrolipoyl)lysine => Enzyme N6-(dihydrolipoyl)lysine + Propanoyl-CoA. Propanoyl-CoA + Enzyme N6-(dihydrolipoyl)lysine <=> CoA + Enzyme N6-(S-propyldihydrolipoyl)lysine (R10998, EC 2.3.1.168). Catalysed by 2-oxoisovalerate dehydrogenase E2 component (dihydrolipoyl transacylase): DBT (104503387).
- Enzyme N6-(dihydrolipoyl)lysine => Enzyme N6-(lipoyl)lysine. Enzyme N6-(dihydrolipoyl)lysine + NAD+ <=> Enzyme N6-(lipoyl)lysine + NADH + H+ (R07618, EC 1.8.1.4). Catalysed by dihydrolipoyl dehydrogenase: DLD (104513454).
- beta-Alanine <=> 3-Oxopropanoate. beta-Alanine + 2-Oxoglutarate <=> 3-Oxopropanoate + L-Glutamate (R00908, EC 2.6.1.19). Catalysed by 4-aminobutyrate aminotransferase / (S)-3-amino-2-methylpropionate transaminase: ABAT (104510501).
- Acetyl-CoA => Malonyl-CoA. ATP + Acetyl-CoA + HCO3- <=> ADP + Orthophosphate + Malonyl-CoA (R00742, EC 6.4.1.2). Catalysed by acetyl-CoA carboxylase / biotin carboxylase 2: ACACB (104509803); acetyl-CoA carboxylase / biotin carboxylase 1: ACACA (104506106).
- Malonyl-CoA => Acetyl-CoA. Malonyl-CoA <=> Acetyl-CoA + CO2 (R00233, EC 4.1.1.9). Catalysed by malonyl-CoA decarboxylase: MLYCD (104516734).
- (S)-Methylmalonyl-CoA => Propanoyl-CoA. (S)-Methylmalonyl-CoA <=> Propanoyl-CoA + CO2 (R00923, EC 4.1.1.-). Catalysed by ethylmalonyl-CoA/methylmalonyl-CoA decarboxylase: ECHDC1 (104508873).
- (S)-Methylmalonate semialdehyde => Propanoyl-CoA. (S)-Methylmalonate semialdehyde + CoA + NAD+ <=> Propanoyl-CoA + CO2 + NADH + H+ (R00935, EC 1.2.1.27). Catalysed by malonate-semialdehyde dehydrogenase (acetylating) / methylmalonate-semialdehyde dehydrogenase: ALDH6A1.
- Succinate <=> Succinyl-CoA. GTP + Succinate + CoA <=> GDP + Orthophosphate + Succinyl-CoA (R00432, EC 6.2.1.4). Catalysed by succinyl-CoA synthetase alpha subunit: SUCLG1 (104504077); succinyl-CoA synthetase beta subunit: SUCLG2 (104505909), SUCLA2 (104509124).
- 2-Hydroxybutanoic acid <=> 2-Oxobutanoate. 2-Hydroxybutanoic acid + NAD+ <=> 2-Oxobutanoate + NADH + H+ (R01000, EC 1.1.1.27). Catalysed by L-lactate dehydrogenase: 104504551, LDHB (104504611).

[Compounds on the reference map, across all species]
Acetyl-CoA; Succinate; Thiamin diphosphate; Malonyl-CoA; Succinyl-CoA; beta-Alanine; Propanoyl-CoA; 2-Oxobutanoate; Glycerone phosphate; Propanoate; (S)-Lactate; 3-Oxopropanoate; (S)-Lactaldehyde; Propanal; Acrylic acid; Methylglyoxal; Propane-1,2-diol; (S)-Methylmalonyl-CoA; Propynoate; Lactoyl-CoA; Propenoyl-CoA; 3-Hydroxypropanoate; (R)-Methylmalonyl-CoA; Methylmalonate; 2-Methylcitrate; beta-Alanyl-CoA; Propanoyl phosphate; (Z)-But-2-ene-1,2,3-tricarboxylate; (2S,3R)-3-Hydroxybutane-1,2,3-tricarboxylate; Hydroxyacetone; 3-Hydroxypropionyl-CoA; Propane-1-ol; Propionyladenylate; 2-Hydroxybutanoic acid; 3-Oxopropionyl-CoA; (S)-Methylmalonate semialdehyde; Enzyme N6-(lipoyl)lysine; Enzyme N6-(dihydrolipoyl)lysine; 2-(alpha-Hydroxypropyl)thiamine diphosphate; Enzyme N6-(S-propyldihydrolipoyl)lysine; 2-Methyl-trans-aconitate

[Related pathways]
- Glycolysis / Gluconeogenesis; Citrate cycle (TCA cycle); Glycine, serine and threonine metabolism; Cysteine and methionine metabolism; Valine, leucine and isoleucine degradation; beta-Alanine metabolism; Pyruvate metabolism; Pantothenate and CoA biosynthesis
